A KEGG organism pathway
Organism: Enterobacter lignolyticus SCF1 (Prokaryotes > Bacteria > Enterobacteria > Pluralibacter)
Genes are placed on KEGG's reference pathway by orthology. The organism may not use every step.

## Reactions
* L-Aspartate => 4-Phospho-L-aspartate. ATP + L-Aspartate <=> ADP + 4-Phospho-L-aspartate (R00480, EC 2.7.2.4). Catalysed by aspartate kinase: Entcl_0244, Entcl_4142; bifunctional aspartokinase / homoserine dehydrogenase 1: Entcl_3716; bifunctional aspartokinase / homoserine dehydrogenase 2: Entcl_4334.
* Sulfate => Adenylyl sulfate. ATP + Sulfate <=> Diphosphate + Adenylyl sulfate (R00529, EC 2.7.7.4). Catalysed by sulfate adenylyltransferase subunit 1: Entcl_0949; sulfate adenylyltransferase subunit 2: Entcl_0948.
* Pyruvate + L-Aspartate 4-semialdehyde => (2S,4S)-4-Hydroxy-2,3,4,5-tetrahydrodipicolinate. L-Aspartate 4-semialdehyde + Pyruvate <=> (2S,4S)-4-Hydroxy-2,3,4,5-tetrahydrodipicolinate + H2O (R10147, EC 4.3.3.7). Catalysed by 4-hydroxy-tetrahydrodipicolinate synthase: Entcl_1290.
* (2S,4S)-4-Hydroxy-2,3,4,5-tetrahydrodipicolinate => 2,3,4,5-Tetrahydrodipicolinate. 2,3,4,5-Tetrahydrodipicolinate + NAD+ + H2O <=> (2S,4S)-4-Hydroxy-2,3,4,5-tetrahydrodipicolinate + NADH + H+ (R04198, EC 1.17.1.8). Catalysed by 4-hydroxy-tetrahydrodipicolinate reductase: Entcl_3686.
* (2S,4S)-4-Hydroxy-2,3,4,5-tetrahydrodipicolinate => 2,3,4,5-Tetrahydrodipicolinate. 2,3,4,5-Tetrahydrodipicolinate + NADP+ + H2O <=> (2S,4S)-4-Hydroxy-2,3,4,5-tetrahydrodipicolinate + NADPH + H+ (R04199, EC 1.17.1.8). Catalysed by 4-hydroxy-tetrahydrodipicolinate reductase: Entcl_3686.

## Other genes on the map
* Entcl_0307: aspartate-semialdehyde dehydrogenase [K00133; EC 1.2.1.11]

This pathway is Monobactam biosynthesis - Enterobacter lignolyticus SCF1.
KEGG pathway esc00261
Class: Metabolism > Biosynthesis of other secondary metabolites

Monobactams are beta-lactam antibiotics containing a monocyclic beta-lactam nucleus, which is structurally different from penicillin and cephalosporin core structures with another fused ring. This diagram shows biosynthesis of nocardicin A, a naturally occurring monobactam, via the pentapeptide formed by condensation of L-4-hydroxyphenylglycine (L-pHPG), L-arginine and L-serine. Other naturally occurring monobactams are also shown but the biosynthetic pathway is not yet fully characterized. Sulfazecin and other 3-aminomonobactamic acid derivatives are derived from serine or threonine, and tabtoxinine-beta-lactam is a phytotoxin. Aztreonam, a synthetic monobactam originally isolated as SQ 26,180 from Chromobacterium violaceum, is the first clinically used monobactam.
